Organism: Latimeria chalumnae. Proteins placed by automatic annotation (unreviewed entries).

Member: gluconokinase (EC 2.7.1.12). Genes: LOC102346779 (H3A3A7)
  D-gluconate + ATP = 6-phospho-D-gluconate + ADP + H(+) [RHEA:19433]

Pathway: D-gluconate degradation (carbohydrate acid metabolism) in Latimeria chalumnae.
